One subsystem of EMBL GEMs Flaviramulus basaltis DSM 18180, a genome-scale metabolic model of Flaviramulus basaltis DSM 18180: 11 reactions and 13 genes.
The model file names no subsystems; reactions are grouped by the subsystem or pathway that their identifiers have in BiGG, VMH, KEGG or MetaCyc, so a group may be only a fragment of its pathway.

- CoA + S Succinyldihydrolipoamide → Succinyl-CoA + Dihydrolipoamide in the cytosol. Oxoglutarate dehydrogenase (dihydrolipoamide S-succinyltransferase) (EC 2.3.1.61), encoded by WP_072400680.1 or WP_072402991.1.
- ATP + CoA + Succinate ⇌ ADP + Phosphate + Succinyl-CoA in the cytosol. Succinyl-CoA synthetase (ADP-forming) (EC 6.2.1.5), encoded by WP_072401198.1 and WP_072403074.1.
- Fumarate + H2O ⇌ L-Malate in the cytosol. Fumarase (EC 4.2.1.2), encoded by WP_072401249.1.
- L-Malate + NAD+ ⇌ H+ + NADH + Oxaloacetate in the cytosol. Malate dehydrogenase (EC 1.1.1.37), encoded by WP_072399529.1.
- Acetyl-CoA + H2O + Oxaloacetate → Citrate + CoA + H+ in the cytosol. Citrate synthase (EC 2.3.3.3), encoded by WP_072399568.1.
- Citrate ⇌ Isocitrate in the cytosol. Aconitase (EC 4.2.1.3), encoded by WP_072401490.1.
- Isocitrate + NADP+ ⇌ 2-Oxoglutarate + CO2 + NADPH in the cytosol. Isocitrate dehydrogenase (NADP) (EC 1.1.1.42), encoded by WP_072403449.1.
- 2-Oxoglutarate + CoA + NAD+ → CO2 + NADH + Succinyl-CoA in the cytosol. 2-Oxogluterate dehydrogenase (EC 2.3.1.61), encoded by WP_072400679.1 and WP_072400680.1 and WP_072403474.1.
- 2-Oxoglutarate + H+ → CO2 + Succinic semialdehyde in the cytosol. 2 oxoglutarate decarboxylase (EC 4.1.1.71), encoded by WP_072403212.1.
- L-Malate + Ubiquinone-8 → Oxaloacetate + Ubiquinol-8 in the cytosol. Malate dehydrogenase (ubiquinone 8 as acceptor), encoded by WP_072403330.1.
- L-Malate + Menaquinone 8 → Menaquinol 8 + Oxaloacetate in the cytosol. Malate dehydrogenase (menaquinone 8 as acceptor), encoded by WP_072403330.1.

Subsystem: Citric Acid Cycle